Leptospira interrogans R19
==========================

Carbohydrate-active enzymes of this genome, by CAZy family (locus or protein name [GenBank protein]).
Taxonomy ID: 173
Lineage: cellular organisms; Bacteria; Pseudomonadati; Spirochaetota; Leptospiria; Leptospirales; Leptospiraceae; Leptospira
Glycoside Hydrolases (GH) in 15 proteins; GlycosylTransferases (GT) in 49 proteins; Carbohydrate Esterases (CE) in 1 proteins; Carbohydrate-Binding Modules (CBM) in 6 proteins

GH3 (1): GS522_07075 [QHH67172.1]
GH5 (1): GS522_18180 [QHH69398.1]
GH13 (1): GS522_11410 [QHH67960.1]
GH18 (2): GS522_08580 [QHH67444.1]; GS522_15280 [QHH68654.1]
GH23 (2): GS522_18475 [QHH69449.1]; GS522_14195 [QHH68462.1]
GH25 (1): GS522_05390 [QHH66868.1]
GH31 (1): GS522_05630 [QHH66915.1]
GH36 (1): GS522_05740 [QHH66937.1]
GH42 (1): GS522_00175 [QHH65945.1]
GH102 (1): GS522_15970 [QHH68778.1]
GH171 (2): GS522_15225 [QHH68645.1]; GS522_09390 [QHH67594.1]
GHnc (1): GS522_17205 [QHH69005.1]
GT2 (17): GS522_05515 [QHH66892.1]; GS522_10545 [QHH67799.1]; GS522_02320 [QHH66325.1]; GS522_10580 [QHH67806.1]; GS522_14910 [QHH68589.1]; GS522_09530 [QHH67617.1]; GS522_09610 [QHH67633.1]; GS522_10570 [QHH67804.1]; GS522_10535 [QHH67797.1]; GS522_10840 [QHH67856.1]; GS522_05165 [QHH66827.1]; GS522_10540 [QHH67798.1]; GS522_09115 [QHH67544.1]; GS522_10575 [QHH67805.1]; GS522_14835 [QHH68577.1]; GS522_10685 [QHH67826.1]; GS522_06525 [QHH67072.1]
GT4 (11): GS522_17095 [QHH68985.1]; GS522_08135 [QHH67362.1]; GS522_10625 [QHH67815.1]; GS522_03030 [QHH66452.1]; GS522_08740 [QHH67471.1]; GS522_01050 [QHH66103.1]; GS522_01040 [QHH66101.1]; GS522_10650 [QHH67820.1]; GS522_18025 [QHH69368.1]; GS522_01045 [QHH66102.1]; GS522_03195 [QHH66481.1]
GT9 (2): GS522_06600 [QHH67086.1]; GS522_08735 [QHH67470.1]
GT19 (1): GS522_12920 (LpxB) [QHH68232.1]
GT26 (1): GS522_09545 [QHH67620.1]
GT28 (1): GS522_09300 [QHH67579.1]
GT30 (1): GS522_11360 [QHH67950.1]
GT51 (6): GS522_16095 [QHH68802.1]; GS522_02775 [QHH66407.1]; GS522_08670 (PbpC) [QHH69167.1]; GS522_12370 [QHH68129.1]; GS522_13130 [QHH68266.1]; GS522_13270 [QHH68290.1]
GT89 (2): GS522_09590 [QHH67629.1]; GS522_17510 [QHH69271.1]
GT119 (2): GS522_06365 (RodA) [QHH67043.1]; GS522_09305 [QHH67580.1]
GT121 (2): GS522_08745 [QHH67472.1]; GS522_09120 [QHH67545.1]
GTnc (3): GS522_10605 [QHH67811.1]; GS522_10595 [QHH67809.1]; GS522_18020 [QHH69367.1]
CE11 (1): GS522_08165 [QHH67368.1]
CBM50 (4): GS522_01390 [QHH66158.1]; GS522_16910 [QHH68948.1]; GS522_07840 [QHH69157.1]; GS522_05060 [QHH66807.1]
CBM50+CBM50 (1): GS522_13140 [QHH68268.1]
CBMnc (1): GS522_09905 [QHH67688.1]